Riboflavin biosynthesis in Psychrobacter nivimaris

Class: Cofactor biosynthesis. Proteins placed by automatic annotation (unreviewed entries).

Sub-pathway: 2-hydroxy-3-oxobutyl phosphate from D-ribulose 5-phosphate
Step 1 of 1: 3,4-dihydroxy-2-butanone-4-phosphate synthase (EC 4.1.99.12). Genes: ribB (FQV37_2811, A0A6N7C3N2)
  D-ribulose 5-phosphate = (2S)-2-hydroxy-3-oxobutyl phosphate + formate + H(+) [RHEA:18457]

Sub-pathway: 5-amino-6-(D-ribitylamino)uracil from GTP
Step 1 of 4: GTP cyclohydrolase II (EC 3.5.4.25). Genes: ribA (FQV37_2373, A0A6N7C3B0)
  GTP + 4 H2O = 2,5-diamino-6-hydroxy-4-(5-phosphoribosylamino)-pyrimidine + formate + 2 phosphate + 3 H(+) [RHEA:23704]
Step 2 of 4: diaminohydroxyphosphoribosylaminopyrimidine deaminase (EC 3.5.4.26); 5-amino-6-(5-phosphoribosylamino)uracil reductase (EC 1.1.1.193). Genes: FQV37_2293 (A0A6N7C223)
  2,5-diamino-6-hydroxy-4-(5-phosphoribosylamino)-pyrimidine + H2O + H(+) = 5-amino-6-(5-phospho-D-ribosylamino)uracil + NH4(+) [RHEA:21868]
  5-amino-6-(5-phospho-D-ribitylamino)uracil + NADP(+) = 5-amino-6-(5-phospho-D-ribosylamino)uracil + NADPH + H(+) [RHEA:17845]

Sub-pathway: riboflavin from 2-hydroxy-3-oxobutyl phosphate and 5-amino-6-(D-ribitylamino)uracil
Step 1 of 2: 6,7-dimethyl-8-ribityllumazine synthase (EC 2.5.1.78). Genes: ribH (FQV37_84, A0A6N7BY19)
  (2S)-2-hydroxy-3-oxobutyl phosphate + 5-amino-6-(D-ribitylamino)uracil = 6,7-dimethyl-8-(1-D-ribityl)lumazine + phosphate + 2 H2O + H(+) [RHEA:26152]
